Oxidative phosphorylation in Advenella incenata

Class: Energy metabolism. Proteins placed by automatic annotation (unreviewed entries).

Member: cytochrome-c oxidase (EC 7.1.1.9). Genes: EV681_0608 (A0A4Q7VQT9), EV681_1920 (A0A4Q7VU83)
  4 Fe(II)-[cytochrome c] + O2 + 8 H(+)(in) = 4 Fe(III)-[cytochrome c] + 2 H2O + 4 H(+)(out) [RHEA:11436]
Other members. Genes: EV681_1923 (A0A4V2FU00)
